Histidine metabolism - Thiobacillus sedimenti
KEGG pathway tsw00340
Organism: Thiobacillus sedimenti (Prokaryotes > Bacteria > Betaproteobacteria > Thiobacillus)
Derived from the reference map by orthology, which does not show that the pathway is active here.
Only part of this genome's gene assignments is listed here.
Class: Metabolism > Amino acid metabolism

Histidine biosynthesis, PRPP => histidine (module M00026, complete in this genome)
1) 5-Phospho-alpha-D-ribose 1-diphosphate <=> 1-(5-Phospho-D-ribosyl)-ATP. 1-(5-Phospho-D-ribosyl)-ATP + Diphosphate <=> ATP + 5-Phospho-alpha-D-ribose 1-diphosphate (R01071, EC 2.4.2.17). Catalysed by ATP phosphoribosyltransferase: hisG (VA613_10420).
2) 1-(5-Phospho-D-ribosyl)-ATP => Phosphoribosyl-AMP. Reaction R04035.
3) Phosphoribosyl-AMP => 5-(5-Phospho-D-ribosylaminoformimino)-1-(5-phosphoribosyl)-imidazole-4-carboxamide. Phosphoribosyl-AMP + H2O <=> 5-(5-Phospho-D-ribosylaminoformimino)-1-(5-phosphoribosyl)-imidazole-4-carboxamide (R04037, EC 3.5.4.19). Catalysed by phosphoribosyl-AMP cyclohydrolase: hisI (VA613_08635).
4) 5-(5-Phospho-D-ribosylaminoformimino)-1-(5-phosphoribosyl)-imidazole-4-carboxamide <=> N-(5'-Phospho-D-1'-ribulosylformimino)-5-amino-1-(5''-phospho-D-ribosyl)-4-imidazolecarboxamide (R04640, EC 5.3.1.16). Catalysed by phosphoribosylformimino-5-aminoimidazole carboxamide ribotide isomerase: hisA (VA613_08645).
5) N-(5'-Phospho-D-1'-ribulosylformimino)-5-amino-1-(5''-phospho-D-ribosyl)-4-imidazolecarboxamide => D-erythro-1-(Imidazol-4-yl)glycerol 3-phosphate. N-(5'-Phospho-D-1'-ribulosylformimino)-5-amino-1-(5''-phospho-D-ribosyl)-4-imidazolecarboxamide + L-Glutamine <=> D-erythro-1-(Imidazol-4-yl)glycerol 3-phosphate + 1-(5'-Phosphoribosyl)-5-amino-4-imidazolecarboxamide + L-Glutamate (R04558, EC 4.3.2.10). Catalysed by imidazole glycerol-phosphate synthase subunit HisF: hisF (VA613_08640); imidazole glycerol-phosphate synthase subunit HisH: hisH (VA613_08650).
6) D-erythro-1-(Imidazol-4-yl)glycerol 3-phosphate => 3-(Imidazol-4-yl)-2-oxopropyl phosphate. D-erythro-1-(Imidazol-4-yl)glycerol 3-phosphate <=> 3-(Imidazol-4-yl)-2-oxopropyl phosphate + H2O (R03457, EC 4.2.1.19). Catalysed by imidazoleglycerol-phosphate dehydratase: hisB (VA613_08655).
7) 3-(Imidazol-4-yl)-2-oxopropyl phosphate <=> L-Histidinol phosphate. L-Histidinol phosphate + 2-Oxoglutarate <=> 3-(Imidazol-4-yl)-2-oxopropyl phosphate + L-Glutamate (R03243, EC 2.6.1.9). Catalysed by histidinol-phosphate aminotransferase: hisC (VA613_04825), hisC (VA613_08660).
8) L-Histidinol phosphate => L-Histidinol. Reaction R03013.
9) L-Histidinol => L-Histidinal. L-Histidinol + NAD+ <=> L-Histidinal + NADH + H+ (R03012, EC 1.1.1.23). Catalysed by histidinol dehydrogenase: hisD (VA613_08665).
10) L-Histidinal => L-Histidine. L-Histidinal + H2O + NAD+ <=> L-Histidine + NADH + H+ (R01163, EC 1.1.1.23). Catalysed by histidinol dehydrogenase: hisD.

Further reactions
* L-Glutamate + L-Cysteine => gamma-L-Glutamyl-L-cysteine. ATP + L-Glutamate + L-Cysteine <=> ADP + Orthophosphate + gamma-L-Glutamyl-L-cysteine (R00894, EC 6.3.2.2). Catalysed by glutamate---cysteine ligase: gshA (VA613_12820).
* L-Histidine => Hercynine. L-Histidine + 3 S-Adenosyl-L-methionine + H+ <=> Hercynine + 3 S-Adenosyl-L-homocysteine (R01169, EC 2.1.1.44). Catalysed by L-histidine Nalpha-methyltransferase: egtD (VA613_08165).

Modules complete in this genome
* Histidine biosynthesis, PRPP => histidine (M00026)
